L-threonine biosynthesis

Organism: Medicago truncatula
Source: MtruncatulaCyc table of 20230103 (computationally predicted pathway/genome database)

Steps:
1. L-homoserine + ATP => H+ + O-phospho-L-homoserine + ADP (EC 2.7.1.39; HOMOSERKIN-RXN)
   enzyme: homoserine kinase, encoded by MtrunA17_Chr5g0448691
2. O-phospho-L-homoserine + H2O => phosphate + L-threonine (EC 4.2.3.1; THRESYN-RXN)
   enzyme: threonine synthase, encoded by MtrunA17_Chr2g0329831, MtrunA17_Chr4g0070781

Genes (3): MtrunA17_Chr5g0448691, MtrunA17_Chr2g0329831, MtrunA17_Chr4g0070781

Identifier: HOMOSER-THRESYN-PWY
Pathway class: L-threonine Biosynthesis
Part of: superpathway of L-isoleucine biosynthesis I; superpathway of L-lysine, L-threonine and L-methionine biosynthesis II; superpathway of L-threonine biosynthesis
Linked pathways: L-threonine -> L-isoleucine biosynthesis I (from threonine); L-homoserine -> L-homoserine biosynthesis
Evidence in the reference record: experimental

Summary (from the reference record of this pathway):
General Background: The amino-acid L-aspartate is central to the synthesis of several other amino-acids (see superpathway of lysine, threonine and methionine biosynthesis II), amongst those is L-threonine. Although the pathway presented here starts from L-homoserine, the branch point in aspartate metabolism leading to threonine is O-phospho-L-homoserine. The conversion of L-homoserine into L-threonine involves two enzymes: homoserine kinase and threonine synthase. Both of these steps are catalyzed in the chloroplast.
